Pathway: Cadherin signaling - Eurypyga helias (sunbittern)
KEGG pathway ehs04519
Organism: Eurypyga helias (sunbittern) (Eukaryotes > Animals > Birds > other Neoaves)
Genes are placed on KEGG's reference pathway by orthology. The organism may not use every step.

[Interactions and regulation (reference wiring, genes placed by orthology)]
* The complex of WASF1 + ABI2 + NCKAP1 + 104513706 [CYFIP] activates ARPC5 group (ARPC5, ACTR3, ACTR2, ARPC2, 104507659 [ARPC1A_B], 104503821 [ACTR3]).
* ARPC5 group activates 104505299 [ACTB_G1].
* WNT16 group (WNT16, WNT4, WNT2, WNT6, WNT7B, WNT7A, WNT8B, WNT8A, WNT11, WNT9A, WNT9B, 104515061 [WNT4], 104507886 [WNT3], 104509177 [WNT3], 104515222 [WNT5], 104516655 [WNT5], 104513686 [WNT10]) activates the complex of LRP5/LRP6 + FZD10 group (FZD10, FZD3, FZD4, FZD6, 104508641 [FZD2], 104512719 [FZD5_8], 104505137 [FZD1_7]).
* The complex of LRP5/LRP6 + FZD10 group activates DVL1/DVL3.
* DVL1/DVL3 inhibits 104513100 [APC].
* CDH2 group (CDH2, CDH4, CDH5, CDH8, CDH13, CDH17, CDH20, CDH19, CDH26, CDH23, 104516683 [CDH6], 104511374 [CDH9]) dissociates from CTNNB1.
* CTNNB1 indirectly activates CTNNB1.
* CTNNB1 dissociates from 104512560 [CTNNA].
* CTNNB1 activates the complex of LEF1/TCF7/104510766 [TCF7L2] + CREBBP.
* 104512560 [CTNNA] inhibits CHUK/IKBKB.
* CHUK/IKBKB activates ANKRD7 by phosphorylation.
* ANKRD7 dissociates from NFKB1.
* VAV2 activates CDC42 and RAC2/104507563 [RAC1].
* RHOA/104512733 [RHOA] activates ROCK1/ROCK2.
* ROCK1/ROCK2 indirectly activates CHUK/IKBKB.
* The complex of PCDHAC1/104508128 [PCDHA] + 104515906 [PCDHB] + 104507616 [PCDHGC]/104508576 [PCDHGC] inhibits PTK2B.
* PTK2B inhibits RAC2/104507563 [RAC1].
* RAC2/104507563 [RAC1] activates WASF1.
* 104507616 [PCDHGC]/104508576 [PCDHGC] inhibits CTNNB1.
* CDH2 group binds CTNNB1.
* CDH2 group activates EGFR, 104513763 [FGFR1], MET, FLT4/KDR, IGF1R and PDGFRA/PDGFRB.
* CTNNB1 binds 104512560 [CTNNA].
* 104512560 [CTNNA] binds 104505299 [ACTB_G1] and FMN1 group (FMN1, AFDN, LIMA1, TJP1, VCL, 104517351 [ACTN1_4]).
* 104512560 [CTNNA] activates the complex of WWC1 + NF2.
* FMN1 group binds 104505299 [ACTB_G1].
* ARHGAP35 inhibits RHOA/104512733 [RHOA].
* WWC1 activates the complex of LATS1/LATS2 + 104504575 [MOB1]/104504758 [MOB1]/104516770 [MOB1].
* The complex of LATS1/LATS2 + 104504575 [MOB1]/104504758 [MOB1]/104516770 [MOB1] inhibits the complex of TEAD4/TEAD1/104515420 [TEAD] + YAP1/WWTR1 by phosphorylation.
* NF2 activates SAV1.
* SAV1 activates LATS1/LATS2 by phosphorylation.
* PCDH9 group (PCDH9, PCDH20, 104506766 [PCDHD1], 104513709 [PCDHD1]) inhibits PPP1CB/104512926 [PPP1C] and CTNNB1.
* PCDH12 group (PCDH12, PCDH18, PCDH19, 104516871 [PCDH12_17_18], 104510934 [PCDH12_17_18]) indirectly activates 104513100 [APC].
* PCDH12 group activates TAOK1.
* PCDH12 group binds CDH2.
* TAOK1 activates 104511600 [MAP2K3] by phosphorylation.
* 104511600 [MAP2K3] activates MAPK12 group (MAPK12, MAPK13, 104503884 [P38], 104506264 [P38]) by phosphorylation.
* MAPK12 group activates the complex of CDH2 + PCDH12 group + TAOK1.
* EGFR indirectly activates RRAS2 group (RRAS2, MRAS, HRAS, 104504813 [KRAS], 104504914 [NRAS]).
* RRAS2 group activates 104503923 [RAF1].
* 104503923 [RAF1] activates 104504125 [MAP2K1]/104509254 [MAP2K2] by phosphorylation.
* 104504125 [MAP2K1]/104509254 [MAP2K2] activates MAPK1 by phosphorylation.
* PCDH12 group binds the complex of WASF1 + ABI2 + NCKAP1 + 104513706 [CYFIP].
* The complex of WASF1 + ABI2 + NCKAP1 + 104513706 [CYFIP] activates ARPC5 group.
* 104505299 [ACTB_G1] indirectly activates CDH2 and GABRR1 group (GABRR1, GABRR3, GABRA6, GABRD, GABRG1, GABRG2, GABRP, 104507278 [GABRR], 104504258 [GABRA], 104504676 [GABRA], 104511474 [GABRA], 104512885 [GABRA], 104502794 [GABRB], 104504190 [GABRB], 104508117 [GABRB], 104513293 [GABRE], 104505036 [GABRG], 104505912 [GABRP], 104513162 [GABRQ]).
* PCDH12 group binds GABRR1 group.
* ERBIN inhibits SHOC2.
* SHOC2 activates RRAS2 group.
* PKP1 inhibits the complex of YWHAB group (YWHAB, YWHAZ, YWHAE, YWHAH, 104504328 [YWHAB_Q_Z], 104516283 [YWHAG_H]) + YAP1/WWTR1.
* PKP2 indirectly activates YAP1/WWTR1.
* CDH23 binds USH1G/104513805 [USH1C].
* USH1G/104513805 [USH1C] binds MYO1D group (MYO1D, MYO1B, MYO1H, MYO1C, MYO7A, 104503451 [MYO1], 104510123 [MYO1]).
* WNT16 group activates the complex of LRP5/LRP6 + FZD10 group.
* The complex of LRP5/LRP6 + FZD10 group indirectly activates CTNNB1.
* CTNNB1 activates the complex of LEF1/TCF7/104510766 [TCF7L2] + CREBBP.
* The complex of DSG4/DSG2 + 104513080 [DSC2] binds the complex of PKP1/PKP2 + DSP.
* The complex of DSG4/DSG2 + 104513080 [DSC2] indirectly activates GJA1 and SCN3B group (SCN3B, SCN2B, SCN4B, 104510348 [SCN5A]).
* The complex of PKP1/PKP2 + DSP binds KRT20 group (KRT20, KRT23, KRT80, VIM, 104503327 [KRT1], 104504617 [KRT1], 104506590 [KRT1], 104507449 [KRT1], 104507450 [KRT1], 104507451 [KRT1], 104511689 [KRT1], 104511690 [KRT1], 104516329 [KRT1], 104505604 [KRT2], 104506251 [KRT2], 104512080 [KRT2], 104515363 [KRT2], 104515364 [KRT2], 104515365 [KRT2], 104515366 [KRT2], 104516163 [KRT2], 104516173 [KRT2], 104516180 [KRT2], 104507591 [DES]).
* 104514237 [DCHS1_2] binds FAT4.
* FAT4 binds AMOTL2/104507701 [AMOTL] and the complex of 104515459 [MPDZ] + PALS1/104505579 [MPP5].
* FAT2 binds ABI2 group (ABI2, NCKAP1, WASF1, 104513706 [CYFIP]) and ENAH.
* VANGL1 activates PRICKLE2/PRICKLE1.
* RHOA/104512733 [RHOA] indirectly activates MAPK9/104509339 [JNK].
* WNT11/104515222 [WNT5]/104516655 [WNT5] activates FZD10 group.
* FZD10 group activates the complex of DVL1/DVL3 + ANKRD6.
* The complex of DVL1/DVL3 + ANKRD6 indirectly activates RAC2/104507563 [RAC1].
* RAC2/104507563 [RAC1] indirectly activates MAPK9/104509339 [JNK].

[Genes]
* CDH2 (104503704): cadherin-2 [K06736]
* CDH4 (104513947): cadherin-4 [K06797]
* CDH5 (104502859): cadherin-5 [K06533]
* 104516683: cadherin-6 [K06798]
* CDH8 (104511903): cadherin-8 [K06800]
* 104511374: LOW QUALITY PROTEIN: cadherin-9-like [K06801]
* CDH13 (104507541): cadherin-13 [K06808]
* CDH17 (104514272): cadherin-17 [K06811]
* CDH19 (104503075): cadherin-19 [K06806]
* CDH20 (104504427): cadherin-20 [K06807]
* CDH23 (104514429): LOW QUALITY PROTEIN: cadherin-23 [K06813]
* CDH26 (104511304): cadherin-like protein 26 [K22658]
* VAV2 (104514012): guanine nucleotide exchange factor VAV2 [K05730]
* CDC42 (104516990): cell division control protein 42 homolog [K04393]
* 104507563: ras-related C3 botulinum toxin substrate 1-like [K04392]
* RAC2 (104512767): ras-related C3 botulinum toxin substrate 2 [K07860]
* RHOA (104511131): transforming protein RhoA isoform X1 [K04513]
* 104512733: rho-related GTP-binding protein RhoC-like [K04513]
* ROCK1 (104511921): rho-associated protein kinase 1 [K04514; EC 2.7.11.39]
* ROCK2 (104508170): rho-associated protein kinase 2 [K17388; EC 2.7.11.39]
* CTNNB1 (104514880): catenin beta-1 [K02105]
* WNT2 (104511218): protein Wnt-2 [K00182]
* 104507886: protein Wnt-3a [K00312]
* 104509177: proto-oncogene Wnt-3 [K00312]
* WNT4 (104505806): protein Wnt-4 [K00408]
* 104515061: protein Wnt-4-like [K00408]
* 104515222: LOW QUALITY PROTEIN: protein Wnt-5b-like [K00444]
* 104516655: protein Wnt-5a [K00444]
* WNT6 (104505552): LOW QUALITY PROTEIN: protein Wnt-6 [K00445]
* WNT7B (104509972): protein Wnt-7b [K00572]
* WNT7A (104515149): protein Wnt-7a [K00572]
* WNT8B (104504402): protein Wnt-8b [K00714]
* WNT8A (104508718): protein Wnt-8a [K00714]
* WNT9A (104507859): protein Wnt-9a [K01064]
* WNT9B (104517084): protein Wnt-9b [K01064]
* 104513686: protein Wnt-10a-like [K01357]
* WNT11 (104514342): protein Wnt-11 [K01384]
* WNT16 (104511987): protein Wnt-16 [K01558]
* 104508641: frizzled-2 [K02235]
* FZD3 (104506981): frizzled-3 [K02329]
* FZD4 (104513093): frizzled-4 [K02354]
* 104512719: frizzled-5-like [K02375]
* FZD6 (104504195): frizzled-6 [K02376]
* 104505137: frizzled-7 [K02432]
* FZD10 (104504306): frizzled-10 [K02842]
* LRP5 (104506902): low-density lipoprotein receptor-related protein 5 [K03068]
* LRP6 (104513931): low-density lipoprotein receptor-related protein 6 [K03068]
* DVL1 (104507229): segment polarity protein dishevelled homolog DVL-1 [K02353]
* DVL3 (104516543): segment polarity protein dishevelled homolog DVL-3 [K02353]
* 104513100: LOW QUALITY PROTEIN: adenomatous polyposis coli protein-like [K02085]
* TCF7 (104509814): transcription factor 7 [K02620]
* 104510766: transcription factor 7-like 2 [K04491]
* LEF1 (104516011): lymphoid enhancer-binding factor 1 [K04492]
* CREBBP (104503093): CREB-binding protein [K04498; EC 2.3.1.48]
* 104512560: catenin alpha-1-like [K05691]
* CHUK (104507608): inhibitor of nuclear factor kappa-B kinase subunit alpha [K04467; EC 2.7.11.10]
* IKBKB (104514410): inhibitor of nuclear factor kappa-B kinase subunit beta [K07209; EC 2.7.11.10]
* ANKRD7 (104512375): ankyrin repeat domain-containing protein 7 [K04734]
* NFKB1 (104503468): nuclear factor NF-kappa-B p105 subunit [K02580]
* WWC1 (104509361): protein KIBRA [K16685]
* NF2 (104511572): merlin [K16684]
* 104504575: MOB kinase activator 1A-like [K06685]
* 104504758: MOB kinase activator 1B [K06685]
* 104516770: LOW QUALITY PROTEIN: MOB kinase activator 1A-like [K06685]
* LATS1 (104502618): serine/threonine-protein kinase LATS1 [K08791; EC 2.7.11.1]
* LATS2 (104510390): serine/threonine-protein kinase LATS2 [K08791; EC 2.7.11.1]
* SAV1 (104513516): protein salvador homolog 1 [K16686]
* YAP1 (104509171): yorkie homolog [K16687]
* WWTR1 (104503106): WW domain-containing transcription regulator protein 1 [K16820]
* TEAD4 (104506220): transcriptional enhancer factor TEF-3 [K09448]
* TEAD1 (104515013): transcriptional enhancer factor TEF-1 [K09448]
* 104515420: transcriptional enhancer factor TEF-5-like [K09448]
* 104505299: actin, cytoplasmic type 5 isoform X1 [K05692]
* FMN1 (104512596): formin-1 [K10367]
* AFDN (104506929): afadin isoform X1 [K05702]
* LIMA1 (104504148): LIM domain and actin-binding protein 1 [K23026]
* TJP1 (104509907): tight junction protein ZO-1 [K05701]
* VCL (104503479): vinculin [K05700]
* 104517351: alpha-actinin-1 [K05699]
* ARHGAP35 (104506769): LOW QUALITY PROTEIN: rho GTPase-activating protein 35 [K05732]
* EGFR (104510253): epidermal growth factor receptor [K04361; EC 2.7.10.1]
* 104513763: fibroblast growth factor receptor 1 [K04362; EC 2.7.10.1]
* MET (104502781): hepatocyte growth factor receptor [K05099; EC 2.7.10.1]
* KDR (104515071): vascular endothelial growth factor receptor 2 [K05098; EC 2.7.10.1]
* FLT4 (104512167): vascular endothelial growth factor receptor 3 isoform X1 [K05097; EC 2.7.10.1]
* IGF1R (104510387): insulin-like growth factor 1 receptor [K05087; EC 2.7.10.1]
* PDGFRA (104509161): platelet-derived growth factor receptor alpha [K04363; EC 2.7.10.1]
* PDGFRB (104517261): platelet-derived growth factor receptor beta [K05089; EC 2.7.10.1]
* HRAS (104507894): GTPase HRas [K02833]
* 104504813: GTPase KRas [K07827]
* 104504914: GTPase NRas [K07828]
* MRAS (104507889): ras-related protein M-Ras [K07831]
* RRAS2 (104513625): ras-related protein R-Ras2 [K07830]
* 104503923: RAF proto-oncogene serine/threonine-protein kinase [K04366; EC 2.7.11.1]
* 104504125: dual specificity mitogen-activated protein kinase kinase 1 [K04368; EC 2.7.12.2]
* 104509254: dual specificity mitogen-activated protein kinase kinase 2 [K04369; EC 2.7.12.2]
* MAPK1 (104516204): mitogen-activated protein kinase 1 [K04371; EC 2.7.11.24]
* ERBIN (104509114): LOW QUALITY PROTEIN: protein LAP2 [K12796]
* SHOC2 (104507346): leucine-rich repeat protein SHOC-2 isoform X1 [K19613]
* 104504328: 14-3-3 protein theta [K16197]
* YWHAB (104504603): 14-3-3 protein beta/alpha [K16197]
* YWHAZ (104516883): 14-3-3 protein zeta/delta [K16197]
* YWHAE (104511576): 14-3-3 protein epsilon [K06630]
* YWHAH (104505692): 14-3-3 protein eta [K16198]
* 104516283: 14-3-3 protein gamma [K16198]
* 104513080: desmocollin-2-like [K07601]
* DSG2 (104511370): desmoglein-2 [K07597]
* DSG4 (104509656): desmoglein-4 [K07599]
* PKP1 (104510352): plakophilin-1 [K10387]
* PKP2 (104507833): plakophilin-2 [K12642]
* DSP (104514974): desmoplakin [K10381]
* 104503327: keratin, type I cytoskeletal 15-like [K07604]
* 104504617: keratin, type I cytoskeletal 19 [K07604]
* 104506590: keratin, type I cytoskeletal 12-like isoform X1 [K07604]
* KRT20 (104506591): keratin, type I cytoskeletal 20 [K07604]
* KRT23 (104506592): keratin, type I cytoskeletal 23 [K07604]
* 104507449: LOW QUALITY PROTEIN: keratin, type I cytoskeletal 19-like [K07604]
* 104507450: keratin, type I cytoskeletal 13-like [K07604]
* 104507451: keratin, type I cytoskeletal 42-like [K07604]
* 104511689: keratin, type I cytoskeletal 15-like [K07604]
* 104511690: keratin, type I cytoskeletal 13-like [K07604]
* 104516329: keratin, type I cytoskeletal 14-like [K07604]
* 104505604: LOW QUALITY PROTEIN: keratin, type II cytoskeletal 3-like [K07605]
* 104506251: keratin, type II cytoskeletal 5-like [K07605]
* 104512080: keratin, type II cytoskeletal cochleal [K07605]
* KRT80 (104512081): keratin, type II cytoskeletal 80 [K07605]
* 104515363: keratin, type II cytoskeletal 4-like [K07605]
* 104515364: keratin, type II cytoskeletal 6B-like [K07605]
* 104515365: keratin, type II cytoskeletal 5-like [K07605]
* 104515366: keratin, type II cytoskeletal 5-like [K07605]
* 104516163: keratin, type II cytoskeletal 6A-like [K07605]
* 104516173: keratin, type II cytoskeletal 5-like [K07605]
* 104516180: keratin, type II cytoskeletal 6A-like [K07605]
* 104507591: desmin-like [K07610]
* VIM (104516806): vimentin [K07606]
* GJA1 (104505364): gap junction alpha-1 protein [K07372]
* 104510348: sodium channel protein type 5 subunit alpha-like [K04838]
* SCN2B (104507663): sodium channel subunit beta-2 [K04846]
* SCN3B (104512637): sodium channel subunit beta-3 [K04847]
* SCN4B (104517085): sodium channel subunit beta-4 [K04848]
* PCDHAC1 (104505275): protocadherin alpha-C1 [K16493]
* 104508128: LOW QUALITY PROTEIN: protocadherin alpha-C2-like [K16493]
* 104507616: protocadherin gamma-C5-like [K16497]
* 104508576: LOW QUALITY PROTEIN: protocadherin gamma-C3-like [K16497]
* 104515906: protocadherin beta-1-like [K16494]
* NCKAP1 (104512425): nck-associated protein 1 [K05750]
* ABI2 (104517383): abl interactor 2 isoform X1 [K05751]
* 104513706: cytoplasmic FMR1-interacting protein 2 [K05749]
* WASF1 (104512134): wiskott-Aldrich syndrome protein family member 1 [K05753]
* ACTR2 (104508015): actin-related protein 2 [K17260]
* 104503821: actin-related protein 3B-like [K18584]
* ACTR3 (104508197): actin-related protein 3 [K18584]
* 104507659: actin-related protein 2/3 complex subunit 1A [K05757]
* ARPC2 (104508329): LOW QUALITY PROTEIN: actin-related protein 2/3 complex subunit 2 [K05758]
* ARPC5 (104513883): actin-related protein 2/3 complex subunit 5 [K05754]
* PTK2B (104508908): LOW QUALITY PROTEIN: protein-tyrosine kinase 2-beta [K05871; EC 2.7.10.2]
* ADAM10 (104506529): LOW QUALITY PROTEIN: disintegrin and metalloproteinase domain-containing protein 10 [K06704; EC 3.4.24.81]
* PSEN1 (104504896): presenilin-1 isoform X1 [K04505; EC 3.4.23.-]
* PSEN2 (104503401): presenilin-2 [K04522; EC 3.4.23.-]
* NCSTN (104516219): nicastrin [K06171]
* 104512710: LOW QUALITY PROTEIN: gamma-secretase subunit Aph-1b-like [K06172]
* PCDH9 (104503994): protocadherin-9 [K16498]
* 104506766: LOW QUALITY PROTEIN: protocadherin-1-like [K16498]
* 104513709: protocadherin-11 X-linked-like [K16498]
* PCDH20 (104517110): protocadherin-20 [K16498]
* 104516871: protocadherin-10-like [K16499, K28836]
* PCDH12 (104510480): protocadherin-12 [K16499]
* PCDH18 (104510651): protocadherin-18 isoform X1 [K16499]
* 104510934: LOW QUALITY PROTEIN: protocadherin-17-like [K16499]
* PCDH19 (104510452): protocadherin-19 [K16499, K28837]
* 104512926: LOW QUALITY PROTEIN: serine/threonine-protein phosphatase PP1-gamma catalytic subunit-like [K06269; EC 3.1.3.16]
* PPP1CB (104513988): serine/threonine-protein phosphatase PP1-beta catalytic subunit [K06269; EC 3.1.3.16]
* RYK (104515533): tyrosine-protein kinase RYK [K05128; EC 2.7.10.1]
* TAOK1 (104507595): serine/threonine-protein kinase TAO1 isoform X1 [K04429; EC 2.7.11.1]
* 104511600: dual specificity mitogen-activated protein kinase kinase 3 [K04432; EC 2.7.12.2]
* MAPK12 (104503098): mitogen-activated protein kinase 12 [K04441; EC 2.7.11.24]
* 104503884: mitogen-activated protein kinase 11-like [K04441; EC 2.7.11.24]
* 104506264: mitogen-activated protein kinase 14-like [K04441; EC 2.7.11.24]
* MAPK13 (104511199): mitogen-activated protein kinase 13 [K04441; EC 2.7.11.24]
* GABRA6 (104503866): gamma-aminobutyric acid receptor subunit alpha-6 [K05175]
* 104504258: gamma-aminobutyric acid receptor subunit alpha-4-like [K05175]
* 104504676: LOW QUALITY PROTEIN: gamma-aminobutyric acid receptor subunit alpha-5-like [K05175]
* 104511474: gamma-aminobutyric acid receptor subunit alpha-2 [K05175]
* 104512885: LOW QUALITY PROTEIN: gamma-aminobutyric acid receptor subunit alpha-1-like [K05175]
* 104502794: gamma-aminobutyric acid receptor subunit beta-1-like [K05181]
* 104504190: gamma-aminobutyric acid receptor subunit beta-3 [K05181]
* 104508117: gamma-aminobutyric acid receptor subunit beta-2 [K05181]
* GABRD (104517115): gamma-aminobutyric acid receptor subunit delta [K05184]
* 104513293: gamma-aminobutyric acid receptor subunit gamma-4 [K05185]
* GABRG1 (104502538): gamma-aminobutyric acid receptor subunit gamma-1 [K05186]
* 104505036: gamma-aminobutyric acid receptor subunit gamma-3-like [K05186]
* GABRG2 (104507240): gamma-aminobutyric acid receptor subunit gamma-2 [K05186]
* 104505912: gamma-aminobutyric acid receptor subunit pi-like [K05189]
* GABRP (104513277): gamma-aminobutyric acid receptor subunit pi [K05189]
* 104513162: gamma-aminobutyric acid receptor subunit beta-4 [K05192]
* GABRR1 (104507242): gamma-aminobutyric acid receptor subunit rho-1 isoform X1 [K05190]
* 104507278: gamma-aminobutyric acid receptor subunit rho-2 [K05190]
* GABRR3 (104516845): gamma-aminobutyric acid receptor subunit rho-3 [K05190]
* 104513805: harmonin-like [K21877]
* USH1G (104517147): Usher syndrome type-1G protein [K21878]
* MYO7A (104513572): unconventional myosin-VIIa [K10359]
* 104503451: unconventional myosin-Ie-like [K10356]
* MYO1D (104507517): unconventional myosin-Id [K10356]
* 104510123: LOW QUALITY PROTEIN: unconventional myosin-If-like [K10356]
* MYO1B (104510211): unconventional myosin-Ib [K10356]
* MYO1H (104510773): unconventional myosin-Ih [K10356]
* MYO1C (104512173): LOW QUALITY PROTEIN: unconventional myosin-Ic [K10356]
* 104507838: lipoma HMGIC fusion partner-like 3 protein [K23893]
* LHFPL2 (104515815): lipoma HMGIC fusion partner-like 2 protein [K23893]
* LHFPL6 (104516746): lipoma HMGIC fusion partner [K23893]
* TMIE (104513591): transmembrane inner ear expressed protein [K23907]
* TMC3 (104511715): transmembrane channel-like protein 3 [K21988]
* 104513368: transmembrane channel-like protein 1 [K21988]
* 104514780: LOW QUALITY PROTEIN: transmembrane channel-like protein 7 [K21988]
* 104516138: LOW QUALITY PROTEIN: transmembrane channel-like protein 2 [K21988]
* TMC5 (104516758): transmembrane channel-like protein 5 [K21988]
* CIB2 (104503840): calcium and integrin-binding family member 2 [K23837]
* 104514237: LOW QUALITY PROTEIN: protocadherin-23-like [K16507]
* FAT4 (104509077): protocadherin Fat 4 [K16669]
* AMOTL2 (104506692): LOW QUALITY PROTEIN: angiomotin-like protein 2 [K06104]
* 104507701: LOW QUALITY PROTEIN: angiomotin-like protein 1 [K06104]
* 104515459: multiple PDZ domain protein-like [K06095]
* 104505579: MAGUK p55 subfamily member 5-like [K06091]
* PALS1 (104511125): MAGUK p55 subfamily member 5 [K06091]
* ENAH (104515442): protein enabled homolog isoform X1 [K05746]
* FAT2 (104510166): LOW QUALITY PROTEIN: protocadherin Fat 2 [K16506, K28839]
* VANGL1 (104511797): vang-like protein 1 isoform X1 [K04510]
* PRICKLE2 (104510354): prickle-like protein 2 [K04511]
* PRICKLE1 (104513296): prickle-like protein 1 [K04511]
* ANKRD6 (104505867): ankyrin repeat domain-containing protein 6 [K21435]
* 104509339: mitogen-activated protein kinase 10 [K04440; EC 2.7.11.24]
* MAPK9 (104514674): mitogen-activated protein kinase 9 isoform X1 [K04440; EC 2.7.11.24]
